Organism: Rattus norvegicus (translated from human by orthology)
Modification: phosphorylation

Substrates and sites (the sources may list a subunit or partner of the modifying enzyme):
1. Dbnl: Tyr335 [HPRD, KEA, PhosphoNetworks, PhosphoSite, REACH, RLIMS-P, SIGNOR, Sparser, phosphoELM; PMID 14557276, 31377908]; Tyr340 [SIGNOR; PMID 14557276]; Tyr345 [HPRD, KEA, PhosphoNetworks, PhosphoSite, REACH, SIGNOR, Sparser, phosphoELM; PMID 14557276, 31377908]; Tyr350 [SIGNOR; PMID 14557276]
2. Lat: Tyr132 [HPRD, KEA, PhosphoSite, SIGNOR; PMID 11368773]; Tyr136 [PhosphoSite, SIGNOR; PMID 11368773]; Tyr175 [PhosphoSite, SIGNOR; PMID 11368773]; Tyr195 [PhosphoSite, SIGNOR; PMID 11368773]; Tyr234 [HPRD, KEA, PhosphoSite, REACH, RLIMS-P, SIGNOR; PMID 11368773, 23758320, 27700984]
3. Lcp2: Tyr128 [HPRD, KEA, PhosphoNetworks, PhosphoSite, RLIMS-P, SIGNOR, phosphoELM; PMID 10660534, 8702662, 9047237, 12817019, 15388330, 8892604, 23758320]
4. Muc1: Tyr22 [SIGNOR; PMID 14766232]
5. Q5FVN9: Tyr487 [HPRD, KEA, PhosphoSite, RLIMS-P, SIGNOR, phosphoELM; PMID 11270871, 12522270, 15592455, 15659558, 16094384, 17192257, 7642520, 7961936, 8756661, 23874979]
6. Shc1: Tyr239 [HPRD, KEA, PhosphoSite, SIGNOR, phosphoELM; PMID 10482988, 15688026, 16497976, 17016520, 17389395, 19901323, 20068231, 9388490, 9685404, 9710204, 10891441, 11075717, 11687594, 15592455, 9121430, 9927207]; Tyr240 [HPRD, KEA, PhosphoNetworks, PhosphoSite, SIGNOR, phosphoELM; PMID 10482988, 15688026, 16497976, 17389395, 19901323, 20068231, 9096689, 9388490, 9685404, 9710204, 11075717, 15592455, 9121430, 9927207]; Tyr313 [HPRD, KEA, PhosphoNetworks, PhosphoSite, SIGNOR, phosphoELM; PMID 10482988, 10764799, 10816433, 10896916, 10921922, 11075717, 12237775, 16497976, 17016520, 17389395, 18452278, 18578522, 18669648, 19651622, 19664994, 19901323, 20068231, 20230923, 9121430, 9446569, 9710204, 9741627, 12522270, 15592455, 8610109, 8702728, 9685404, 9927207]; Tyr349 [HPRD, KEA, PhosphoSite, SIGNOR, phosphoELM; PMID 10482988, 15688026, 16497976, 17016520, 17389395, 19901323, 20068231, 9388490, 9685404, 9710204, 10891441, 11075717, 11687594, 15592455, 9121430, 9927207]; Tyr350 [HPRD, KEA, PhosphoNetworks, PhosphoSite, SIGNOR, phosphoELM; PMID 10482988, 15688026, 16497976, 17389395, 19901323, 20068231, 9096689, 9388490, 9685404, 9710204, 11075717, 15592455, 9121430, 9927207]; Tyr423 [HPRD, KEA, PhosphoNetworks, PhosphoSite, SIGNOR, phosphoELM; PMID 10482988, 10764799, 10816433, 10896916, 10921922, 11075717, 12237775, 16497976, 17016520, 17389395, 18452278, 18578522, 18669648, 19651622, 19664994, 19901323, 20068231, 20230923, 9121430, 9446569, 9710204, 9741627, 12522270, 15592455, 8610109, 8702728, 9685404, 9927207]

Enzyme: Zap70